Protein biosynthesis > ribosome biogenesis > small ribosomal subunit (SSU) > SSU processome > pre-40S ribosomal subunit nuclear assembly > UtpB module
Oryza sativa Japonica Group, MapMan bin assignment (MapMan store resource 541)

Identifier: 17.1.3.2.1.3
Parent bin: Protein biosynthesis > ribosome biogenesis > small ribosomal subunit (SSU) > SSU processome > pre-40S ribosomal subunit nuclear assembly
Child terms with annotated genes: Protein biosynthesis > ribosome biogenesis > small ribosomal subunit (SSU) > SSU processome > pre-40S ribosomal subunit nuclear assembly > UtpB module > assembly factor (UTP18) (1); Protein biosynthesis > ribosome biogenesis > small ribosomal subunit (SSU) > SSU processome > pre-40S ribosomal subunit nuclear assembly > UtpB module > assembly factor (UTP21) (1); Protein biosynthesis > ribosome biogenesis > small ribosomal subunit (SSU) > SSU processome > pre-40S ribosomal subunit nuclear assembly > UtpB module > assembly factor (UTP12) (1); Protein biosynthesis > ribosome biogenesis > small ribosomal subunit (SSU) > SSU processome > pre-40S ribosomal subunit nuclear assembly > UtpB module > assembly factor (TOZ) (1); Protein biosynthesis > ribosome biogenesis > small ribosomal subunit (SSU) > SSU processome > pre-40S ribosomal subunit nuclear assembly > UtpB module > assembly factor (PWP2/UTP1) (1); Protein biosynthesis > ribosome biogenesis > small ribosomal subunit (SSU) > SSU processome > pre-40S ribosomal subunit nuclear assembly > UtpB module > assembly factor (UTP6) (1)

Protein biosynthesis > ribosome biogenesis > small ribosomal subunit (SSU) > SSU processome > pre-40S ribosomal subunit nuclear assembly > UtpB module > assembly factor (UTP18) (1):
LOC4343836

Protein biosynthesis > ribosome biogenesis > small ribosomal subunit (SSU) > SSU processome > pre-40S ribosomal subunit nuclear assembly > UtpB module > assembly factor (UTP21) (1):
LOC9270402

Protein biosynthesis > ribosome biogenesis > small ribosomal subunit (SSU) > SSU processome > pre-40S ribosomal subunit nuclear assembly > UtpB module > assembly factor (UTP12) (1):
LOC4331644

Protein biosynthesis > ribosome biogenesis > small ribosomal subunit (SSU) > SSU processome > pre-40S ribosomal subunit nuclear assembly > UtpB module > assembly factor (TOZ) (1):
LOC4336833

Protein biosynthesis > ribosome biogenesis > small ribosomal subunit (SSU) > SSU processome > pre-40S ribosomal subunit nuclear assembly > UtpB module > assembly factor (PWP2/UTP1) (1):
LOC4339341

Protein biosynthesis > ribosome biogenesis > small ribosomal subunit (SSU) > SSU processome > pre-40S ribosomal subunit nuclear assembly > UtpB module > assembly factor (UTP6) (1):
LOC4328001
